Organism: Triticum turgidum
Source: MapMan bin assignment (PLAZA 5.0)

Genes assigned to this bin (14):
TRITD1Av1G040150, TRITD5Bv1G197540, TRITD1Bv1G155960, TRITD1Av1G040310, TRITD4Av1G087080, TRITD4Bv1G144120, TRITD5Bv1G239500, TRITD3Bv1G255890, TRITD2Bv1G130140, TRITD2Bv1G130060, TRITD5Av1G239760, TRITD5Av1G241110, TRITD1Bv1G221600, TRITD6Bv1G180790

MapMan bin: Protein biosynthesis > organelle machinery > mitochondrial ribosome > small ribosomal subunit proteome > component mtRPS4
Identifier: 17.7.1.2.3
Parent bin: Protein biosynthesis > organelle machinery > mitochondrial ribosome > small ribosomal subunit proteome
